Cell cycle organisation > DNA replication > preinitiation > origin recognition complex > component ORC6
Actinidia chinensis, MapMan bin assignment (PLAZA 5.0)

Identifier: 13.2.1.1.6
Parent bin: Cell cycle organisation > DNA replication > preinitiation > origin recognition complex

Genes assigned to this bin (1):
- Actinidia04038
